Dimethylallyl diphosphate biosynthesis in Acetobacter orleanensis

Class: Isoprenoid biosynthesis. Proteins placed by automatic annotation (unreviewed entries).

Sub-pathway: dimethylallyl diphosphate from (2E)-4-hydroxy-3-methylbutenyl diphosphate
Step 1 of 1: 4-hydroxy-3-methylbut-2-enyl diphosphate reductase (EC 1.17.7.4). Genes: ispH1 (AOR01nite_13160, A0A4Y3TN33)
  isopentenyl diphosphate + 2 oxidized [2Fe-2S]-[ferredoxin] + H2O = (2E)-4-hydroxy-3-methylbut-2-enyl diphosphate + 2 reduced [2Fe-2S]-[ferredoxin] + 2 H(+) [RHEA:24488]
  dimethylallyl diphosphate + 2 oxidized [2Fe-2S]-[ferredoxin] + H2O = (2E)-4-hydroxy-3-methylbut-2-enyl diphosphate + 2 reduced [2Fe-2S]-[ferredoxin] + 2 H(+) [RHEA:24825]
